Cysteine and methionine metabolism in Bipolaris victoriae FI3
Subsystem of Bipolaris_victoriae_FI3_GCF_000527765.1-O--70.93649516531909 (zoey-rw/soil_microbe_GEMs), a genome-scale metabolic model of Bipolaris victoriae FI3. It holds 5 reactions and 5 genes.
The model file names no subsystems; reactions are grouped by the subsystem or pathway that their identifiers have in BiGG, VMH, KEGG or MetaCyc, so a group may be only a fragment of its pathway.

reaction | equation | compartment | EC | gene rule | PMID
5-Methyltetrahydrofolate:L-homocysteine S-methyltransferase (2.1.1.13) | L-methionine zwitterion + (6S)-5,6,7,8-tetrahydrofolate ⇌ 5-methyltetrahydrofolate(2-) + L-homocysteine zwitterion | cytosol | 2.1.1.13 | - | -
S-Adenosyl-L-homocysteine hydrolase (3.3.1.1) | S-adenosyl-L-homocysteine zwitterion + H2O + H+ ⇌ adenosine + L-homocysteine zwitterion | cytosol | 3.3.1.1 | XP_014557714.1 | -
Acetyl-CoA:L-homoserine O-acetyltransferase (2.3.1.31) | acetyl-CoA(4-) + L-homoserine zwitterion ⇌ O-acetyl-L-homoserine zwitterion + coenzyme A(4-) | cytosol | 2.3.1.31 | XP_014552878.1 or XP_014552097.1 | -
O-Acetyl-L-homoserine succinate-lyase (adding cysteine) (2.5.1.48) | O-acetyl-L-homoserine zwitterion + L-cysteine zwitterion → acetate + L-cystathionine dizwitterion + H+ | cytosol | 2.5.1.48 | XP_014555520.1 | -
O-acetyl-L-homoserine:hydrogen sulfide S-(3-amino-3-carboxypropyl)transferase (2.5.1.49) | O-acetyl-L-homoserine zwitterion + hydrogen sulfide → acetate + H+ + L-homocysteine zwitterion | cytosol | 2.5.1.49 | XP_014550370.1 | -